Organism: Gallus gallus

Ligands in cell-cell communication lists:
1. KNG1: listed by ConnectomeDB2025; inferred from the human pair; PMID 10422787, 34518695, 8063797, 9111052

Receptor: BDKRB1